Organism: Rattus norvegicus (translated from human by orthology)

Regulation collected from pathway and interaction resources:
1. Signalling regulators without a cited paper, each acts on [this gene product]: Mapk1 [iPTMnet]
2. A0A0G2JSI8 regulates transcription of [this gene product] [HTRIdb; PMID 20610535]
3. Foxp3 regulates transcription of [this gene product] [HTRIdb; PMID 20554955]
4. Binding partners, no direction known: A6I6R8 [HPMR, HPRD; PMID 16530727, 16389068]; Oxsr1 [HINT, HPRD; PMID 16389068, 33961781]; Rell2 [HPMR, HPRD; PMID 16530727, 16389068]

Target: Rell1
Identifier: B0BNL7